Btaf1
Organism: Rattus norvegicus (translated from human by orthology)
Identifier: A0A8I5ZQD2

Regulation collected from pathway and interaction resources:
Drap1 (Dr1-associated corepressor) activates Btaf1 [SIGNOR; PMID 15509807]